L-lysine degradation via saccharopine pathway in Metschnikowia bicuspidata var. bicuspidata NRRL YB-4993

Class: Amino-acid degradation. Proteins placed by automatic annotation (unreviewed entries).

Other members. Genes: METBIDRAFT_215011 (A0A1A0H5Z1)
